Clusters of the STRING functional association network
Organism: Malus domestica

Mixed, incl. Auxin-activated signaling pathway, and PHD-like zinc-binding domain: DVH24_029519, DVH24_016316, DVH24_028976, DVH24_005126, DVH24_036388, DVH24_041594, DVH24_041834, DVH24_041894, DVH24_042086, DVH24_041914, DVH24_002496, DVH24_041847, DVH24_041897, DVH24_041652, DVH24_041813, DVH24_041825, DVH24_041669, DVH24_041671, DVH24_041831, DVH24_041899, DVH24_028658, DVH24_020957, DVH24_015895, DVH24_033140, DVH24_015927, DVH24_008208, DVH24_015900, DVH24_024256, DVH24_008162, DVH24_011244, DVH24_010229, DVH24_010389, DVH24_015389, DVH24_000966, DVH24_003069, DVH24_038023, DVH24_038182, DVH24_038222, DVH24_038108, DVH24_017991, DVH24_038106, DVH24_006501, DVH24_018384, DVH24_022415
Nuclear speck, and E3 ubiquitin-protein ligase RKP, N-terminal: DVH24_007040, DVH24_025575, DVH24_016831, DVH24_029636, DVH24_042784, DVH24_039420, DVH24_019382, DVH24_019395, DVH24_040831, DVH24_041451, DVH24_005161, DVH24_034853, DVH24_027288, DVH24_017168, DVH24_017170, DVH24_020941, DVH24_011938, DVH24_042516, DVH24_013688, DVH24_024038, DVH24_024981, DVH24_024687, DVH24_001282, DVH24_015157, DVH24_002659, DVH24_018388, DVH24_022353, DVH24_014574, DVH24_014452, DVH24_034036, DVH24_005445, DVH24_023088
Auxin-activated signaling pathway, and AT-hook motif nuclear-localized protein 15-29: DVH24_016316, DVH24_036388, DVH24_041594, DVH24_041834, DVH24_041894, DVH24_042086, DVH24_041914, DVH24_002496, DVH24_041847, DVH24_041897, DVH24_041652, DVH24_041813, DVH24_041825, DVH24_041669, DVH24_041831, DVH24_041899, DVH24_020957, DVH24_033140, DVH24_008162, DVH24_010229, DVH24_015389, DVH24_000966, DVH24_038023, DVH24_038106, DVH24_018384
Auxin-activated signaling pathway, and AT-hook motif nuclear-localized protein 15-29: DVH24_016316, DVH24_041594, DVH24_041834, DVH24_041894, DVH24_042086, DVH24_041847, DVH24_041897, DVH24_041652, DVH24_041813, DVH24_041825, DVH24_041831, DVH24_041899, DVH24_033140, DVH24_008162, DVH24_010229, DVH24_015389, DVH24_000966, DVH24_038023, DVH24_038106, DVH24_018384
Auxin-activated signaling pathway, and Disease resistance protein, RPW8-like: DVH24_016316, DVH24_042086, DVH24_041847, DVH24_041813, DVH24_041825, DVH24_041831, DVH24_041899, DVH24_008162, DVH24_010229, DVH24_000966, DVH24_038023, DVH24_038106, DVH24_018384
Auxin-activated signaling pathway: DVH24_042086, DVH24_041847, DVH24_041831, DVH24_000966, DVH24_038106
Nuclear speck: DVH24_007040, DVH24_025575, DVH24_016831, DVH24_019382, DVH24_040831, DVH24_041451, DVH24_005161, DVH24_020941, DVH24_011938, DVH24_042516, DVH24_013688, DVH24_024038, DVH24_024981, DVH24_001282, DVH24_002659, DVH24_022353, DVH24_005445, DVH24_023088
Mixed, incl. Disease resistance protein, RPW8-like, and Apoptotic protease-activating factors, helical domain: DVH24_016316, DVH24_041813, DVH24_041825, DVH24_008162, DVH24_010229
Mostly uncharacterized, incl. PHD-like zinc-binding domain, and Regulation of protein import into nucleus: DVH24_029519, DVH24_028976, DVH24_005126, DVH24_041671, DVH24_028658, DVH24_015895, DVH24_015927, DVH24_008208, DVH24_015900, DVH24_024256, DVH24_011244, DVH24_010389, DVH24_003069, DVH24_038182, DVH24_038222, DVH24_038108, DVH24_017991, DVH24_006501, DVH24_022415
Protamine P1, and Nuclear speck: DVH24_025575, DVH24_016831, DVH24_019382, DVH24_041451, DVH24_020941, DVH24_042516, DVH24_013688, DVH24_024038, DVH24_002659, DVH24_023088
Mostly uncharacterized, incl. PHD-like zinc-binding domain, and Inner centromere protein, ARK binding region: DVH24_029519, DVH24_028976, DVH24_041671, DVH24_015900, DVH24_011244, DVH24_010389, DVH24_003069, DVH24_038182, DVH24_038108, DVH24_017991, DVH24_006501
Mixed, incl. Inner centromere protein, ARK binding region, and WRKY transcription factor, plant: DVH24_028976, DVH24_015900, DVH24_038182, DVH24_017991, DVH24_006501
Protamine P1, and Nuclear speck: DVH24_025575, DVH24_016831, DVH24_013688, DVH24_024038, DVH24_023088
Mixed, incl. Regulation of protein import into nucleus, and L10-interacting MYB domain-containing protein: DVH24_028658, DVH24_015927, DVH24_008208, DVH24_024256, DVH24_022415
Leucine-rich repeats, typical (most populated) subfamily, and Leucine Rich Repeat: DVH24_030742, DVH24_030767, DVH24_037105, DVH24_034642, DVH24_006452
Mixed, incl. Regulation of TP53 Degradation, and Stress-induced protein Di19, C-terminal: DVH24_031277, DVH24_025435, DVH24_012683, DVH24_029769, DVH24_012517, DVH24_030120, DVH24_019242, DVH24_019291, DVH24_023679, DVH24_041333, DVH24_041226, DVH24_004494, DVH24_034809, DVH24_034869, DVH24_034808, DVH24_003337, DVH24_036133, DVH24_005812, DVH24_036534, DVH24_005624, DVH24_022019, DVH24_028633, DVH24_000416, DVH24_000042, DVH24_008978, DVH24_010984, DVH24_010421, DVH24_014745, DVH24_015131, DVH24_038486, DVH24_026236, DVH24_039129, DVH24_038947, DVH24_026559
Mixed, incl. Regulation of TP53 Degradation, and Stress-induced protein Di19, C-terminal: DVH24_025435, DVH24_012683, DVH24_029769, DVH24_012517, DVH24_030120, DVH24_019242, DVH24_019291, DVH24_041333, DVH24_041226, DVH24_034809, DVH24_034869, DVH24_034808, DVH24_036133, DVH24_005812, DVH24_036534, DVH24_005624, DVH24_022019, DVH24_028633, DVH24_000416, DVH24_010984, DVH24_010421, DVH24_014745, DVH24_015131, DVH24_038486, DVH24_026236, DVH24_039129, DVH24_038947, DVH24_026559
Regulation of TP53 Degradation, and Branched-chain amino acid transmembrane transporter activity: DVH24_012683, DVH24_029769, DVH24_030120, DVH24_019291, DVH24_041226, DVH24_034809, DVH24_034808, DVH24_036133, DVH24_000416, DVH24_014745, DVH24_038486, DVH24_026236, DVH24_026559
Branched-chain amino acid transmembrane transporter activity, and PHAF1/Protein broad-minded: DVH24_012683, DVH24_029769, DVH24_030120, DVH24_041226, DVH24_000416, DVH24_026559
Domain of unknown function (DUF4793), and Respiratory burst: DVH24_019291, DVH24_034809, DVH24_034808, DVH24_036133, DVH24_014745, DVH24_038486
Mixed, incl. Protein of unknown function (DUF1644), and Protein BRANCHLESS TRICHOME-like: DVH24_012517, DVH24_019242, DVH24_034869, DVH24_005812, DVH24_005624, DVH24_022019, DVH24_028633, DVH24_010984, DVH24_010421, DVH24_038947
Domain of unknown function (DUF4792), and SUMO binding: DVH24_012517, DVH24_005812, DVH24_022019, DVH24_010984, DVH24_038947
Protein of unknown function (DUF1644), and Protein BRANCHLESS TRICHOME-like: DVH24_019242, DVH24_034869, DVH24_005624, DVH24_028633, DVH24_010421
Protein BREAKING OF ASYMMETRY IN THE STOMATAL LINEAGE, and Gag-polypeptide of LTR copia-type: DVH24_031277, DVH24_023679, DVH24_003337, DVH24_000042, DVH24_008978
Toll - interleukin 1 - resistance, and GDSL esterase/lipase GLIP1-5/GLL25: DVH24_027747, DVH24_037273, DVH24_030725, DVH24_037281, DVH24_007081, DVH24_016342, DVH24_016456, DVH24_016344, DVH24_016776, DVH24_016774, DVH24_029243, DVH24_039813, DVH24_040075, DVH24_040524, DVH24_005043, DVH24_036377, DVH24_032798, DVH24_009510, DVH24_017191, DVH24_017188, DVH24_009404, DVH24_037669, DVH24_034743, DVH24_037657, DVH24_037677, DVH24_020162, DVH24_020291, DVH24_013716, DVH24_013711, DVH24_024094, DVH24_024524, DVH24_024654, DVH24_024520, DVH24_024699, DVH24_008237, DVH24_024528, DVH24_024497, DVH24_024075, DVH24_024646, DVH24_008503, DVH24_010403, DVH24_011503, DVH24_030621, DVH24_030618, DVH24_030614, DVH24_030613, DVH24_004157, DVH24_006329, DVH24_022652, DVH24_022650, DVH24_022626, DVH24_023139, DVH24_022647
Toll - interleukin 1 - resistance, and GDSL esterase/lipase GLIP1-5/GLL25: DVH24_027747, DVH24_037273, DVH24_030725, DVH24_037281, DVH24_007081, DVH24_016342, DVH24_016456, DVH24_016344, DVH24_016776, DVH24_016774, DVH24_029243, DVH24_039813, DVH24_040075, DVH24_040524, DVH24_005043, DVH24_036377, DVH24_032798, DVH24_009510, DVH24_017191, DVH24_017188, DVH24_009404, DVH24_037669, DVH24_034743, DVH24_037677, DVH24_020162, DVH24_020291, DVH24_013716, DVH24_013711, DVH24_024094, DVH24_024654, DVH24_024699, DVH24_008237, DVH24_024075, DVH24_024646, DVH24_008503, DVH24_010403, DVH24_011503, DVH24_030621, DVH24_030618, DVH24_030614, DVH24_030613, DVH24_004157, DVH24_006329, DVH24_022652, DVH24_022650, DVH24_022626, DVH24_023139, DVH24_022647
Toll - interleukin 1 - resistance, and GDSL esterase/lipase GLIP1-5/GLL25: DVH24_027747, DVH24_037273, DVH24_030725, DVH24_037281, DVH24_007081, DVH24_016342, DVH24_016456, DVH24_016344, DVH24_016776, DVH24_029243, DVH24_039813, DVH24_040075, DVH24_005043, DVH24_036377, DVH24_009510, DVH24_017191, DVH24_017188, DVH24_009404, DVH24_037669, DVH24_034743, DVH24_037677, DVH24_020162, DVH24_020291, DVH24_013716, DVH24_013711, DVH24_024094, DVH24_024654, DVH24_024699, DVH24_008237, DVH24_024075, DVH24_024646, DVH24_008503, DVH24_010403, DVH24_011503, DVH24_030621, DVH24_030618, DVH24_030614, DVH24_030613, DVH24_004157, DVH24_022650, DVH24_022626, DVH24_023139
Toll - interleukin 1 - resistance, and FIST, C-domain: DVH24_037273, DVH24_030725, DVH24_037281, DVH24_007081, DVH24_016342, DVH24_016456, DVH24_016344, DVH24_016776, DVH24_029243, DVH24_039813, DVH24_040075, DVH24_036377, DVH24_009510, DVH24_017191, DVH24_017188, DVH24_009404, DVH24_037669, DVH24_034743, DVH24_020291, DVH24_013716, DVH24_013711, DVH24_024654, DVH24_024699, DVH24_008237, DVH24_024075, DVH24_008503, DVH24_011503, DVH24_030621, DVH24_030618, DVH24_004157, DVH24_022650, DVH24_022626
Toll - interleukin 1 - resistance: DVH24_016456, DVH24_017191, DVH24_017188, DVH24_009404, DVH24_037669, DVH24_034743, DVH24_020291, DVH24_013716, DVH24_013711, DVH24_024699, DVH24_024075, DVH24_030621, DVH24_030618, DVH24_004157, DVH24_022650
LIM-domain binding protein, and Toll - interleukin 1 - resistance: DVH24_016456, DVH24_017191, DVH24_017188, DVH24_009404, DVH24_034743, DVH24_020291, DVH24_024699, DVH24_024075, DVH24_030618, DVH24_022650
Mixed, incl. Leucine-rich repeats, typical (most populated) subfamily, and Dirigent-like protein: DVH24_017188, DVH24_020291, DVH24_024075, DVH24_030618, DVH24_022650
Toll - interleukin 1 - resistance: DVH24_037669, DVH24_013716, DVH24_013711, DVH24_030621, DVH24_004157
Mixed, incl. FIST, C-domain, and Wall-associated receptor kinase, C-terminal: DVH24_037273, DVH24_037281, DVH24_016344, DVH24_016776, DVH24_029243, DVH24_039813, DVH24_040075, DVH24_024654, DVH24_008237, DVH24_008503, DVH24_011503, DVH24_022626
Mixed, incl. FIST, C-domain, and PGG domain: DVH24_037273, DVH24_029243, DVH24_039813, DVH24_024654, DVH24_008503, DVH24_022626
GDSL esterase/lipase GLIP1-5/GLL25, and C-JID domain: DVH24_027747, DVH24_020162, DVH24_024094, DVH24_024646, DVH24_010403, DVH24_030613, DVH24_023139
Mixed, incl. Alpha/beta hydrolase family, and Tify domain binding domain: DVH24_028249, DVH24_021277, DVH24_004474, DVH24_004578, DVH24_005685, DVH24_005978, DVH24_009508, DVH24_032080, DVH24_013645, DVH24_013650, DVH24_001551, DVH24_026823, DVH24_039071, DVH24_038797
Mixed, incl. Tify domain binding domain, and Forkhead associated domain: DVH24_004474, DVH24_009508, DVH24_032080, DVH24_013645, DVH24_013650, DVH24_026823
Alpha/beta hydrolase fold-1: DVH24_004578, DVH24_005685, DVH24_005978, DVH24_001551, DVH24_039071
Mostly uncharacterized, incl. Mitochondrial termination factor repeats, and Uncharacterized conserved protein (DUF2045): DVH24_031163, DVH24_028064, DVH24_007572, DVH24_030826, DVH24_037286, DVH24_007646, DVH24_033834, DVH24_013040, DVH24_025346, DVH24_012408, DVH24_033843, DVH24_012009, DVH24_012756, DVH24_012585, DVH24_029476, DVH24_019311, DVH24_040267, DVH24_002102, DVH24_041046, DVH24_040481, DVH24_041261, DVH24_041050, DVH24_004739, DVH24_009541, DVH24_041643, DVH24_041641, DVH24_017510, DVH24_000435, DVH24_032517, DVH24_000241, DVH24_035384, DVH24_020571, DVH24_032230, DVH24_020028, DVH24_020788, DVH24_021040, DVH24_020335, DVH24_016075, DVH24_016000, DVH24_014187, DVH24_035885, DVH24_011671, DVH24_037918, DVH24_030458, DVH24_011257, DVH24_000709, DVH24_000836, DVH24_037984, DVH24_038454, DVH24_038813, DVH24_038292, DVH24_017612, DVH24_006443, DVH24_026344, DVH24_014474, DVH24_026341
Mostly uncharacterized, incl. Uncharacterized conserved protein (DUF2045), and Response to L-ascorbic acid: DVH24_028064, DVH24_030826, DVH24_037286, DVH24_007646, DVH24_033834, DVH24_025346, DVH24_012408, DVH24_033843, DVH24_012009, DVH24_012756, DVH24_012585, DVH24_029476, DVH24_019311, DVH24_040267, DVH24_002102, DVH24_041046, DVH24_040481, DVH24_041261, DVH24_041050, DVH24_004739, DVH24_009541, DVH24_041643, DVH24_041641, DVH24_017510, DVH24_000435, DVH24_032517, DVH24_000241, DVH24_035384, DVH24_020571, DVH24_032230, DVH24_020028, DVH24_020788, DVH24_021040, DVH24_020335, DVH24_016000, DVH24_014187, DVH24_035885, DVH24_011671, DVH24_037918, DVH24_030458, DVH24_011257, DVH24_000836, DVH24_037984, DVH24_038454, DVH24_038813, DVH24_038292, DVH24_017612, DVH24_026344, DVH24_014474, DVH24_026341
